Organism: Homo sapiens

Predicted complexes listed under this subunit:
- C1orf226, [this subunit] [hu.MAP3]
- SYN3, [this subunit], SYN1, NOS1, PTPRN, SYN2 [CFinder, Compleat]

Subunit: NOS1AP